Organism: Parastrongyloides trichosuri. Proteins placed by automatic annotation (unreviewed entries).

Member: tetrahydrofolate synthase (EC 6.3.2.17). Genes: A0A0N4Z4S3
  (6S)-5,6,7,8-tetrahydrofolyl-(gamma-L-Glu)(n) + L-glutamate + ATP = (6S)-5,6,7,8-tetrahydrofolyl-(gamma-L-Glu)(n+1) + ADP + phosphate + H(+) [RHEA:10580]

Pathway: tetrahydrofolylpolyglutamate biosynthesis (cofactor biosynthesis) in Parastrongyloides trichosuri.
